EMBL GEMs Nesiotobacter exalbescens DSM 16456: Exchange and demand reactions
Organism: Nesiotobacter exalbescens DSM 16456
169 reactions.

Boundary reactions, extracellular space, both ways: D-Glucose; H2O; 2',3'-Cyclic AMP; 2',3'-Cyclic CMP; 2',3'-Cyclic GMP; 2',3'-Cyclic UMP; 2-Dehydro-D-gluconate; H+; 2-Phosphoglycolate; D-Glycerate 2-phosphate; L-Leucine; 3'-AMP; 3'-cmp; 3'-GMP; 3 Hydroxyphenylacetic acid; 3-Methylbutanoic acid; 3-Phospho-D-glycerate; 3'-UMP; 4-Hydroxybenzoate; L-Alanine; 4-Hydroxy-L-threonine; Chloride; 5-Methylthio-D-ribose; Dextrin; 4-Aminobutanoate; Acetaldehyde; Acetate; Choline; N-Acetylneuraminate; Cis-Aconitate; Phosphate; Ammonium; L-Malate; D-Alanyl-D-alanine; D-Alanine; L-Glutamine; Glycine; L-Serine; L-Threonine; L-Arginine; Maltose; N-Acetyl-D-glucosamine(anhydrous)N-Acetylmuramic acid; D Arabinose; Fe3+; L-Lysine; Ornithine; L-Aspartate; Arsenite; Arsenate; Potassium; L-Proline; Cellobiose; Methanol; Alpha Methyl D glucoside; Beta Methylglucoside; Butanol; Butyrate (n-C4:0); Benzaldehyde; Benzoate; Calcium; Catechol; Citrate; Magnesium; Mn2+; Co2+; Zinc; Succinate; Formate; CO2; Cu2+; O2; L-Glutamate; Cytidine; Decanoate (n-C10:0); Dodecanoate (n-C12:0); Deoxyribose; 1-deoxy-D-xylulose; D-Galacturonate; Hexadecanoate (n-C16:0); Hexadecenoate (n-C16:1); Octadecanoate (n-C18:0); Octadecenoate (n-C18:1); Tetradecanoate (n-C14:0); Ethanolamine; Ethanol; H2; Fe2+; Enterochelin; Fe-enterobactin; Formamide; D-Fructose; Sn-Glycero-3-phosphocholine; Sn-Glycero-3-phospho-1-inositol; Glycerophosphoserine; D-Galactonate; D-Gluconate; D-Glucarate; D-Glucuronate; Glycerol 3-phosphate; Glycine betaine; Glycerol 2-phosphate; Glycerol; Hydrogen sulfide; L-Histidine; 4-Hydroxyphenylacetate; Hypoxanthine; Hexanoate (n-C6:0); Isobutyrate; Isocitrate; L-Isoleucine; Indole; Myo-Inositol; KDO(2)-lipid IV(A); L-Lactate; Maltoheptaose; Two linked disacharide pentapeptide murein units (uncrosslinked, middle of chain); Two disacharide linked murein units, pentapeptide crosslinked tetrapeptide (A2pm->D-ala) (middle of chain); Three disacharide linked murein units (pentapeptide crosslinked tetrapeptide (A2pm->D-ala) tetrapeptide corsslinked tetrapeptide (A2pm->D-ala)) (middle of chain); Two disacharide linked murein units, tetrapeptide corsslinked tetrapeptide (A2pm->D-ala) (middle of chain); Three disacharide linked murein units (tetrapeptide crosslinked tetrapeptide (A2pm->D-ala) & tetrapeptide corsslinked tetrapeptide (A2pm->D-ala)) (middle of chain); Two linked disacharide pentapeptide and tetrapeptide murein units (uncrosslinked, middle of chain); Two linked disacharide tetrapeptide murein units (uncrosslinked, middle of chain); Two linked disacharide tetrapeptide and tripeptide murein units (uncrosslinked, middle of chain); Two linked disacharide pentapeptide and tripeptide murein units (uncrosslinked, middle of chain); Melibiose; L-Methionine; Molybdate; Methanesulfonate; Nitrite; Nitrate; Oxaloacetate; Octanoate (n-C8:0); Phenylacetic acid; Phthiocerol dimycocerosate A (Mtb); (R)-Pantothenate; Propionate (n-C3:0); Phenylpropanoate; L-Prolinylglycine; Putrescine; Pyruvate; Sulfate; L-Tryptophan; L-Valine; Raffinose; Ribitol; Spermidine; D-Ribose; L-Rhamnose; Salmochelin-S4-Fe-III; Salmochelin-S4.
Boundary reactions, extracellular space, both ways: D-Sorbitol; Sulfite; Sulfur; Sucrose; D-tartrate; Tetrathionate; Thiamin; Toluene; Trehalose; Thiosulfate; Tetradecenoate (n-C14:1); Uracil; D-Xylose.
Boundary reactions, cytosol, leaves the system: 2-Octaprenyl-6-hydroxyphenol; 5'-deoxyribose; Bis-molybdopterin guanine dinucleotide; Heme O; Lipoate (protein bound); Siroheme.